D-Glutamine and D-glutamate metabolism in unclassified Clostridiales 2 (metagenomic species pangenome msp_1235)
Subsystem of Gut microbiome atlas model msp_1235, a genome-scale metabolic model of unclassified Clostridiales 2 (metagenomic species pangenome msp_1235). It holds 3 reactions.
The model file names no subsystems; reactions are grouped by the subsystem or pathway that their identifiers have in BiGG, VMH, KEGG or MetaCyc, so a group may be only a fragment of its pathway.

- L-Glutamate <=> D-Glutamate in the cytosol. L-Glutamate racemase (EC 5.1.1.3), no gene assigned.
- ATP + D-Glutamate + UDP-N-acetylmuramoyl-L-alanine => ADP + Phosphate + H+ + UDP-N-acetylmuramoyl-L-alanyl-D-glutamate in the cytosol. UDP-N-acetylmuramoyl-L-alanine:D-glutamate ligase(ADP-forming) (EC 6.3.2.9), no gene assigned.
- ATP + L-Alanine + UDP-MurNAc => ADP + Phosphate + H+ + UDP-N-acetylmuramoyl-L-alanine in the cytosol. UDP-N-acetylmuramate:L-alanine ligase (ADP-forming) (EC 6.3.2.8), no gene assigned.